# Desulfonatronum thiodismutans MLF-1

Carbohydrate-active enzymes of this genome, by CAZy family (locus or protein name [GenBank protein]).
Taxonomy ID: 159290
Lineage: cellular organisms; Bacteria; Pseudomonadati; Thermodesulfobacteriota; Desulfovibrionia; Desulfovibrionales; Desulfonatronaceae; Desulfonatronum
Glycoside Hydrolases (GH) in 8 proteins; GlycosylTransferases (GT) in 53 proteins; Carbohydrate Esterases (CE) in 2 proteins; Carbohydrate-Binding Modules (CBM) in 2 proteins

GH13 (3): GY33_18235 [AIE20603.1]; GY33_04315 [AIE18519.1]; GY33_15810 [AIE20265.1]
GH23 (2): GY33_05095 [AIE18640.1]; GY33_14920 [AIE20124.1]
GH23+CBM50+CBM50+CBM50 (1): GY33_09020 [AIE19237.1]
GH77 (1): GY33_04325 [AIE18520.1]
GT2 (10): GY33_06345 [AIE18829.1]; GY33_07280 [AIE18970.1]; GY33_07420 [AIE18992.1]; GY33_09230 [AIE19270.1]; GY33_12950 [AIE19818.1]; GY33_12985 [AIE19825.1]; GY33_17785 [AIE20541.1]; GY33_10230 [AIE19416.1]; GY33_10590 [AIE19474.1]; GY33_15775 [AIE20261.1]
GT4 (26): GY33_00140 [AIE17878.1]; GY33_04025 [AIE18477.1]; GY33_04030 [AIE18478.1]; GY33_06385 [AIE18835.1]; GY33_07350 [AIE18979.1]; GY33_09120 [AIE19253.1]; GY33_09165 [AIE19259.1]; GY33_10615 [AIE19478.1]; GY33_12075 [AIE19690.1]; GY33_12120 [AIE19696.1]; GY33_12970 [AIE19822.1]; GY33_12975 [AIE19823.1]; GY33_13120 [AIE19846.1]; GY33_17990 [AIE20568.1]; GY33_03990 [AIE18470.1]; GY33_03995 [AIE18471.1]; GY33_04000 [AIE18472.1]; GY33_04010 (probable fragment) [AIE18474.1]; GY33_04105 [AIE18491.1]; GY33_07340 [AIE18978.1]; GY33_07370 [AIE18982.1]; GY33_07375 [AIE18983.1]; GY33_10455 [AIE19455.1]; GY33_10595 [AIE19475.1]; GY33_12980 [AIE19824.1]; GY33_17325 (fragment) [AIE20474.1]
GT4+GT4 (1): GY33_12955 [AIE19819.1]
GT5 (1): GY33_00230 [AIE17890.1]
GT9 (5): GY33_04110 [AIE18492.1]; GY33_06075 [AIE18792.1]; GY33_10645 [AIE19483.1]; GY33_15020 [AIE20143.1]; GY33_10600 [AIE19476.1]
GT19 (1): GY33_18210 [AIE20600.1]
GT20 (1): GY33_16015 [AIE20296.1]
GT21 (1): GY33_11220 [AIE19560.1]
GT28 (1): GY33_03740 [AIE18428.1]
GT30 (1): GY33_06080 [AIE18793.1]
GT35 (2): GY33_12570 [AIE19762.1]; GY33_14935 [AIE20127.1]
GT51 (2): GY33_09590 (MtgA) [AIE19328.1]; GY33_12520 [AIE19755.1]
GT66 (1): GY33_17970 [AIE20566.1]
CE4 (1): GY33_09125 [AIE19254.1]
CE11 (1): GY33_10320 [AIE19432.1]
CBM48+GH13 (1): GY33_15815 [AIE20266.1]